AGORA2 Lactobacillus casei ERR2221237: Pyrimidine catabolism
Organism: Lactobacillus casei ERR2221237
6 reactions and 5 genes.
Reactions are grouped by the subsystem they have in other AGORA2 strains.

1. DCMP Deaminase (DCMPDA), EC 3.5.4.12
   dCMP + H2O + H+ <-> dUMP + Ammonium  (cytoplasm)
   Genes: ERR2221237.contigs.RAST.CDS.2861

2. Deoxycytidine Deaminase (DCYTD), EC 3.5.4.5
   Deoxycytidine + H2O + H+ -> Deoxyuridine + Ammonium  (cytoplasm)
   Genes: ERR2221237.contigs.RAST.CDS.2832

3. DUTP Diphosphatase (DUTPDP), EC 3.6.1.-, 3.6.1.23, 3.6.1.9
   dUTP + H2O -> dUMP + H+ + Diphosphate  (cytoplasm)
   Genes: ERR2221237.contigs.RAST.CDS.2358

4. Cytidine Deaminase (CYTD), EC 3.5.4.5
   Cytidine + H2O + H+ -> Ammonium + Uridine  (cytoplasm)
   Genes: ERR2221237.contigs.RAST.CDS.2832

5. Pyrimidine-Nucleoside Phosphorylase (Uracil) (PYNP2r), EC 2.4.2.2, 2.4.2.3
   phosphate + Uridine <-> alpha-D-Ribose 1-phosphate + uracil  (cytoplasm)
   Genes: ERR2221237.contigs.RAST.CDS.2483 or ERR2221237.contigs.RAST.CDS.2340

6. pyrimidine nucleoside phosphorylase cytosine (PYNP1r), EC 2.4.2.2
   cytosine + alpha-D-Ribose 1-phosphate <-> Cytidine + phosphate  (cytoplasm)
   Genes: ERR2221237.contigs.RAST.CDS.2483